# Lipoic acid metabolism - Candidatus Blochmanniella floridana
KEGG pathway bfl00785
Organism: Candidatus Blochmanniella floridana (Prokaryotes > Bacteria > Enterobacteria > Blochmanniella)
Projected from a reference pathway through KEGG orthologs, so not all of it need apply to this organism.
Class: Metabolism > Metabolism of cofactors and vitamins

Pyruvate oxidation, pyruvate => acetyl-CoA (module M00307, complete in this genome)
Step 1: Pyruvate + Thiamin diphosphate => 2-(alpha-Hydroxyethyl)thiamine diphosphate. Pyruvate + Thiamin diphosphate <=> 2-(alpha-Hydroxyethyl)thiamine diphosphate + CO2 (R00014, EC 1.2.4.1). Catalysed by pyruvate dehydrogenase E1 component: aceE (Bfl153).
Step 2: 2-(alpha-Hydroxyethyl)thiamine diphosphate + Enzyme N6-(lipoyl)lysine <=> [Dihydrolipoyllysine-residue acetyltransferase] S-acetyldihydrolipoyllysine + Thiamin diphosphate (R03270, EC 1.2.4.1). Catalysed by pyruvate dehydrogenase E1 component: aceE.
Step 3: [Dihydrolipoyllysine-residue acetyltransferase] S-acetyldihydrolipoyllysine => Acetyl-CoA + Enzyme N6-(dihydrolipoyl)lysine. Acetyl-CoA + Enzyme N6-(dihydrolipoyl)lysine <=> CoA + [Dihydrolipoyllysine-residue acetyltransferase] S-acetyldihydrolipoyllysine (R02569, EC 2.3.1.12). Catalysed by pyruvate dehydrogenase E2 component (dihydrolipoyllysine-residue acetyltransferase): aceF (Bfl152).
  Alternative to steps 1-3: Pyruvate => Acetyl-CoA. Pyruvate + CoA + NAD+ <=> Acetyl-CoA + CO2 + NADH + H+ (R00209, EC 1.2.1.104). Catalysed by pyruvate dehydrogenase E1 component: aceE; dihydrolipoyl dehydrogenase: lpdA (Bfl151); pyruvate dehydrogenase E2 component (dihydrolipoyllysine-residue acetyltransferase): aceF.
Step 4: Enzyme N6-(dihydrolipoyl)lysine <=> Enzyme N6-(lipoyl)lysine. Enzyme N6-(dihydrolipoyl)lysine + NAD+ <=> Enzyme N6-(lipoyl)lysine + NADH + H+ (R07618, EC 1.8.1.4). Catalysed by dihydrolipoyl dehydrogenase: lpdA.

Further reactions
  Dihydrolipoylprotein <=> Lipoylprotein. Dihydrolipoylprotein + NAD+ <=> Lipoylprotein + NADH + H+ (R03815, EC 1.8.1.4). Catalysed by dihydrolipoyl dehydrogenase: lpdA.
  2-Oxoglutarate + Thiamin diphosphate => 3-Carboxy-1-hydroxypropyl-ThPP. 2-Oxoglutarate + Thiamin diphosphate <=> 3-Carboxy-1-hydroxypropyl-ThPP + CO2 (R00621, EC 1.2.4.2). Catalysed by 2-oxoglutarate dehydrogenase E1 component: sucA (Bfl331).
  3-Carboxy-1-hydroxypropyl-ThPP + Enzyme N6-(lipoyl)lysine <=> [Dihydrolipoyllysine-residue succinyltransferase] S-succinyldihydrolipoyllysine + Thiamin diphosphate (R03316, EC 1.2.4.2). Catalysed by 2-oxoglutarate dehydrogenase E1 component: sucA.
  [Dihydrolipoyllysine-residue succinyltransferase] S-glutaryldihydrolipoyllysine => Enzyme N6-(dihydrolipoyl)lysine + Glutaryl-CoA. Glutaryl-CoA + Enzyme N6-(dihydrolipoyl)lysine <=> CoA + [Dihydrolipoyllysine-residue succinyltransferase] S-glutaryldihydrolipoyllysine (R02571, EC 2.3.1.61). Catalysed by 2-oxoglutarate dehydrogenase E2 component (dihydrolipoamide succinyltransferase): sucB (Bfl332).
  [Dihydrolipoyllysine-residue succinyltransferase] S-succinyldihydrolipoyllysine => Succinyl-CoA + Enzyme N6-(dihydrolipoyl)lysine. Succinyl-CoA + Enzyme N6-(dihydrolipoyl)lysine <=> CoA + [Dihydrolipoyllysine-residue succinyltransferase] S-succinyldihydrolipoyllysine (R02570, EC 2.3.1.61). Catalysed by 2-oxoglutarate dehydrogenase E2 component (dihydrolipoamide succinyltransferase): sucB.
  (R)-Lipoate => Lipoyl-AMP. ATP + (R)-Lipoate <=> Diphosphate + Lipoyl-AMP (R07770, EC 6.3.1.20). Catalysed by lipoate---protein ligase: lplA (Bfl357).
  Octanoic acid => [Lipoyl-carrier protein E2]-N6-octanoyl-L-lysine. ATP + Octanoic acid + Lipoyl-carrier protein E2 <=> [Lipoyl-carrier protein E2]-N6-octanoyl-L-lysine + AMP + Diphosphate (R12429, EC 6.3.1.20). Catalysed by lipoate---protein ligase: lplA.
  (R)-Lipoate => Lipoylprotein. ATP + (R)-Lipoate + Glycine cleavage system H <=> Lipoylprotein + AMP + Diphosphate (R12433, EC 6.3.1.20). Catalysed by lipoate---protein ligase: lplA.
  Dihydrolipoate => Dihydrolipoyl-AMP. ATP + Dihydrolipoate <=> Dihydrolipoyl-AMP + Diphosphate (R12434). Catalysed by lipoate---protein ligase: lplA.
  (R)-Lipoate => Enzyme N6-(lipoyl)lysine. ATP + (R)-Lipoate + Lipoyl-carrier protein E2 <=> Enzyme N6-(lipoyl)lysine + AMP + Diphosphate (R12449, EC 6.3.1.20). Catalysed by lipoate---protein ligase: lplA.

Modules complete in this genome
  Pyruvate oxidation, pyruvate => acetyl-CoA (M00307)
